Galactose metabolism in Rhodococcus zopfii NBRC 100606 JCM 9919
Subsystem of EMBL GEMs Rhodococcus zopfii NBRC 100606 JCM 9919, a genome-scale metabolic model of Rhodococcus zopfii NBRC 100606 JCM 9919. It holds 3 reactions and 1 gene.
The model file names no subsystems; reactions are grouped by the subsystem or pathway that their identifiers have in BiGG, VMH, KEGG or MetaCyc, so a group may be only a fragment of its pathway.

1. Galactose 1 phosphate uridylyltransferase (GALT), EC 2.7.7.64
   Alpha-D-Galactose 1-phosphate + H+ + UTP <=> Diphosphate + UDPgalactose  (cytosol)
   Genes: WP_072814495.1

2. Beta-glucuronidase (tryptophanyl) (GLCAASE3)
   H2O + Tryptophanyl-beta-D-glucuronide => D-Glucuronate + H+ + L-Tryptophan  (cytosol)

3. Glucuronosyltransferase (tryptophanyl) (GLCURT)
   L-Tryptophan + UDP-D-glucuronate <=> UDP + Tryptophanyl-beta-D-glucuronide  (cytosol)